A KEGG organism pathway
Organism: Methylocapsa polymorpha (Prokaryotes > Bacteria > Alphaproteobacteria > Methylocapsa)
The steps and any description are KEGG's general ones. This genome's genes are matched to them by orthology.

Reactions
- 2-Oxo-2,3-dihydrofuran-5-acetate => 3-Oxoadipate. 2-Oxo-2,3-dihydrofuran-5-acetate + H2O <=> 3-Oxoadipate (R02991, EC 3.1.1.24). Catalysed by 3-oxoadipate enol-lactonase: pcaD (RZS28_14605).
- Cyclohexane-1-carboxylate => trans-4-Hydroxycyclohexanecarboxylate. Cyclohexane-1-carboxylate + 2 Reduced ferredoxin + Oxygen + 2 H+ <=> trans-4-Hydroxycyclohexanecarboxylate + 2 Oxidized ferredoxin + H2O (R13327, EC 1.14.15.40). Catalysed by ferredoxin, 2Fe-2S: RZS28_00785, RZS28_04975.
- 2-Carboxy-2,5-dihydro-5-oxofuran-2-acetate <=> 2-Oxo-2,3-dihydrofuran-5-acetate. 2-Carboxy-2,5-dihydro-5-oxofuran-2-acetate <=> 2-Oxo-2,3-dihydrofuran-5-acetate + CO2 (R03470, EC 4.1.1.44). Catalysed by 4-carboxymuconolactone decarboxylase: RZS28_06985.
- 3-Hydroxypimeloyl-CoA => 3-Oxopimeloyl-CoA. 3-Hydroxypimeloyl-CoA + NAD+ <=> 3-Oxopimeloyl-CoA + NADH + H+ (R05305, EC 1.1.1.35). Catalysed by 3-hydroxyacyl-CoA dehydrogenase / enoyl-CoA hydratase / 3-hydroxybutyryl-CoA epimerase: RZS28_00460; 3-hydroxyacyl-CoA dehydrogenase / enoyl-CoA hydratase / 3-hydroxybutyryl-CoA epimerase / enoyl-CoA isomerase: fadB (RZS28_03275).
- Glutaryl-CoA => Crotonoyl-CoA. Glutaryl-CoA + Electron-transferring flavoprotein <=> Crotonoyl-CoA + Reduced electron-transferring flavoprotein + CO2 (R02488, EC 1.3.8.6). Catalysed by glutaryl-CoA dehydrogenase: RZS28_12775.
- Crotonoyl-CoA => (S)-3-Hydroxybutanoyl-CoA. (S)-3-Hydroxybutanoyl-CoA <=> Crotonoyl-CoA + H2O (R03026, EC 4.2.1.17). Catalysed by 3-hydroxyacyl-CoA dehydrogenase / enoyl-CoA hydratase / 3-hydroxybutyryl-CoA epimerase: RZS28_00460; 3-hydroxyacyl-CoA dehydrogenase / enoyl-CoA hydratase / 3-hydroxybutyryl-CoA epimerase / enoyl-CoA isomerase: fadB.
- (S)-3-Hydroxybutanoyl-CoA => Acetoacetyl-CoA. (S)-3-Hydroxybutanoyl-CoA + NADP+ <=> Acetoacetyl-CoA + NADPH + H+ (R01976, EC 1.1.1.157). Catalysed by 3-hydroxybutyryl-CoA dehydrogenase: RZS28_14885.
- Acetoacetyl-CoA => Acetyl-CoA. 2 Acetyl-CoA <=> CoA + Acetoacetyl-CoA (R00238, EC 2.3.1.9). Catalysed by acetyl-CoA C-acetyltransferase: RZS28_00465, RZS28_03005, RZS28_13465.

This pathway is Benzoate degradation - Methylocapsa polymorpha.
KEGG pathway mpol00362
Class: Metabolism > Xenobiotics biodegradation and metabolism
